L-homocysteine biosynthesis in Pseudodesulfovibrio aespoeensis Aspo-2

Class: Amino-acid biosynthesis. Proteins placed by automatic annotation (unreviewed entries).

Sub-pathway: L-homocysteine from S-adenosyl-L-homocysteine
Step 1 of 1: adenosylhomocysteinase (EC 3.13.2.1). Genes: ahcY (Daes_2886, E6VY68)
  S-adenosyl-L-homocysteine + H2O = L-homocysteine + adenosine [RHEA:21708]
